Amino acid metabolism > degradation > gamma-aminobutyrate (GABA) > succinate formation > NAD-dependent succinic semialdehyde dehydrogenase
Galdieria sulphuraria, MapMan bin assignment (Mercator4 X4, Ensembl Plants 39)

Identifier: 4.2.2.2.1
Parent bin: Amino acid metabolism > degradation > gamma-aminobutyrate (GABA) > succinate formation

Genes assigned to this bin (2):
- Gasu_64650 (succinate-semialdehyde dehydrogenase (NADP+))
- Gasu_47430 (succinate-semialdehyde dehydrogenase)
